Organism: Marine Group I thaumarchaeote SCGC RSA3. Proteins placed by automatic annotation (unreviewed entries).

Sub-pathway: N(1)-(5-phospho-D-ribosyl)glycinamide from 5-phospho-alpha-D-ribose 1-diphosphate
Step 1 of 2: amidophosphoribosyltransferase (EC 2.4.2.14). Genes: purF (SCCGRSA3_01327, A0A087RX88)
  5-phospho-beta-D-ribosylamine + L-glutamate + diphosphate = 5-phospho-alpha-D-ribose 1-diphosphate + L-glutamine + H2O [RHEA:14905]
Step 2 of 2: phosphoribosylamine--glycine ligase (EC 6.3.4.13). Genes: purD (SCCGRSA3_01821, A0A087RWM7)
  5-phospho-beta-D-ribosylamine + glycine + ATP = N(1)-(5-phospho-beta-D-ribosyl)glycinamide + ADP + phosphate + H(+) [RHEA:17453]

Sub-pathway: N(2)-formyl-N(1)-(5-phospho-D-ribosyl)glycinamide from N(1)-(5-phospho-D-ribosyl)glycinamide (10-formyl THF route)
Step 1 of 1: phosphoribosylglycinamide formyltransferase 1 (EC 2.1.2.2). Genes: SCCGRSA3_01816 (A0A087RWM2)
  N(1)-(5-phospho-beta-D-ribosyl)glycinamide + (6R)-10-formyltetrahydrofolate = N(2)-formyl-N(1)-(5-phospho-beta-D-ribosyl)glycinamide + (6S)-5,6,7,8-tetrahydrofolate + H(+) [RHEA:15053]

Sub-pathway: 5-amino-1-(5-phospho-D-ribosyl)imidazole from N(2)-formyl-N(1)-(5-phospho-D-ribosyl)glycinamide
Step 1 of 2: phosphoribosylformylglycinamidine synthase (EC 6.3.5.3). Genes: purS (SCCGRSA3_01323, A0A087RX84), purL (SCCGRSA3_01326, A0A087RX87)
  N(2)-formyl-N(1)-(5-phospho-beta-D-ribosyl)glycinamide + L-glutamine + ATP + H2O = 2-formamido-N(1)-(5-O-phospho-beta-D-ribosyl)acetamidine + L-glutamate + ADP + phosphate + H(+) [RHEA:17129]
Step 1 of 2: phosphoribosylformylglycinamidine synthase (EC 6.3.5.3); glutaminase (EC 3.5.1.2). Genes: purQ (SCCGRSA3_01325, A0A087RX86)
  N(2)-formyl-N(1)-(5-phospho-beta-D-ribosyl)glycinamide + L-glutamine + ATP + H2O = 2-formamido-N(1)-(5-O-phospho-beta-D-ribosyl)acetamidine + L-glutamate + ADP + phosphate + H(+) [RHEA:17129]
  L-glutamine + H2O = L-glutamate + NH4(+) [RHEA:15889]
Step 2 of 2: phosphoribosylformylglycinamidine cyclo-ligase (EC 6.3.3.1). Genes: purM (SCCGRSA3_01012, A0A087RYX5)
  2-formamido-N(1)-(5-O-phospho-beta-D-ribosyl)acetamidine + ATP = 5-amino-1-(5-phospho-beta-D-ribosyl)imidazole + ADP + phosphate + H(+) [RHEA:23032]

Sub-pathway: 5-amino-1-(5-phospho-D-ribosyl)imidazole-4-carboxylate from 5-amino-1-(5-phospho-D-ribosyl)imidazole (N5-CAIR route)
Step 1 of 2: 5-(carboxyamino)imidazole ribonucleotide synthase (EC 6.3.4.18). Genes: purK (SCCGRSA3_01414, A0A087RX56)
  5-amino-1-(5-phospho-beta-D-ribosyl)imidazole + hydrogencarbonate + ATP = 5-carboxyamino-1-(5-phospho-D-ribosyl)imidazole + ADP + phosphate + 2 H(+) [RHEA:19317]
Step 2 of 2: 5-(carboxyamino)imidazole ribonucleotide mutase (EC 5.4.99.18). Genes: purE (SCCGRSA3_01415, A0A087RX57)
  5-carboxyamino-1-(5-phospho-D-ribosyl)imidazole + H(+) = 5-amino-1-(5-phospho-D-ribosyl)imidazole-4-carboxylate [RHEA:13193]

Sub-pathway: 5-amino-1-(5-phospho-D-ribosyl)imidazole-4-carboxamide from 5-amino-1-(5-phospho-D-ribosyl)imidazole-4-carboxylate
Step 1 of 2: phosphoribosylaminoimidazolesuccinocarboxamide synthase (EC 6.3.2.6). Genes: purC (SCCGRSA3_01330, A0A087RX91)
  5-amino-1-(5-phospho-D-ribosyl)imidazole-4-carboxylate + L-aspartate + ATP = (2S)-2-[5-amino-1-(5-phospho-beta-D-ribosyl)imidazole-4-carboxamido]succinate + ADP + phosphate + 2 H(+) [RHEA:22628]
Step 2 of 2: adenylosuccinate lyase (EC 4.3.2.2). Genes: purB (SCCGRSA3_02198, A0A087RSZ6)
  (2S)-2-[5-amino-1-(5-phospho-beta-D-ribosyl)imidazole-4-carboxamido]succinate = 5-amino-1-(5-phospho-beta-D-ribosyl)imidazole-4-carboxamide + fumarate [RHEA:23920]
  N(6)-(1,2-dicarboxyethyl)-AMP = fumarate + AMP [RHEA:16853]

Pathway: IMP biosynthesis via de novo pathway (purine metabolism) in Marine Group I thaumarchaeote SCGC RSA3.
